Organism: Sapajus apella. Proteins placed by automatic annotation (unreviewed entries).

Member: diphthine--ammonia ligase (EC 6.3.1.14). Genes: DPH6 (A0A6J3GGE6)
  diphthine-[translation elongation factor 2] + NH4(+) + ATP = diphthamide-[translation elongation factor 2] + AMP + diphosphate + H(+) [RHEA:19753]
Member: 2-(3-amino-3-carboxypropyl)histidine synthase (EC 2.5.1.108). Genes: DPH1 (A0A6J3GN38)
  L-histidyl-[translation elongation factor 2] + S-adenosyl-L-methionine = 2-[(3S)-amino-3-carboxypropyl]-L-histidyl-[translation elongation factor 2] + S-methyl-5'-thioadenosine + H(+) [RHEA:36783]
Member: diphthine methyl ester synthase (EC 2.1.1.314). Genes: DPH5 (A0A6J3GM45)
  2-[(3S)-amino-3-carboxypropyl]-L-histidyl-[translation elongation factor 2] + 4 S-adenosyl-L-methionine = diphthine methyl ester-[translation elongation factor 2] + 4 S-adenosyl-L-homocysteine + 3 H(+) [RHEA:42652]
Other members. Genes: DPH2 (A0A6J3FC91)

Pathway: peptidyl-diphthamide biosynthesis (protein modification) in Sapajus apella.
